A KEGG organism pathway
Organism: Lipotes vexillifer (Yangtze River dolphin) (Eukaryotes > Animals > Mammals > Artiodactyla)
Projected from a reference pathway through KEGG orthologs, so not all of it need apply to this organism.

Interactions and regulation (reference wiring, genes placed by orthology):
  LAMA2/LAMA1 binds DAG1.
  DAG1 binds DAG1.
  DAG1 binds DMD and the complex of SGCD + SGCG/SGCZ + SGCB + SGCA/SGCE.
  DMD binds ACTB/ACTG1.
  103075075 [IGH]/103075361 [IGH] activates ADRB1.
  ADRB1 activates GNAS/103085385 [GNAS].
  GNAS/103085385 [GNAS] activates ADCY1 group (ADCY1, ADCY2, ADCY3, ADCY4, ADCY5, ADCY6, ADCY7, ADCY8, ADCY9).
  ADCY1 group activates 3',5'-Cyclic AMP.
  3',5'-Cyclic AMP activates PRKACA/PRKACB.
  PRKACA/PRKACB activates CACNA1C group (CACNA1C, CACNA1D, CACNA1F, CACNA1S, CACNB1, CACNB2, CACNB3, CACNB4, CACNA2D1, CACNA2D2, CACNA2D3, CACNA2D4, CACNG1, CACNG2, CACNG3, CACNG5, CACNG6, CACNG7, CACNG8) and RYR2 by phosphorylation.
  PRKACA/PRKACB inhibits PLN by phosphorylation.
  PLN inhibits ATP2A2/ATP2A3/ATP2A1.
  The complex of ITGA1 group (ITGA1, ITGA2, ITGA2B, ITGA3, ITGA4, ITGA5, ITGA6, ITGA7, ITGA8, ITGA9, ITGA10, ITGA11, ITGAV) + ITGB1 group (ITGB1, ITGB3, ITGB4, ITGB5, ITGB6, ITGB7, ITGB8) binds ACTB/ACTG1.
  SSPN binds the complex of SGCD + SGCG/SGCZ + SGCB + SGCA/SGCE.
  CAV3 binds NOS1.
  NOS1 binds the complex of SNTA1/SNTB1/SNTB2 + DTNA + DMD.
  TNNC1 binds TNNI3 and TNNT2.
  TNNT2 binds TNNI3 and TPM1 group (TPM1, TPM2, TPM3, TPM4).
  TNNI3 binds ACTC1.
  ACTC1 binds TPM1 group and MYH7/MYH6.
  MYH7/MYH6 binds MYL3 and MYL2.
  MYBPC3 binds MYH7/MYH6.

Genes:
  TNF (103083231): tumor necrosis factor [K03156]
  ADRB1 (103082012): beta-1 adrenergic receptor [K04141]
  PRKACA (103074112): cAMP-dependent protein kinase catalytic subunit alpha isoform X1 [K04345; EC 2.7.11.11]
  PRKACB (103077464): cAMP-dependent protein kinase catalytic subunit beta [K04345; EC 2.7.11.11]
  103085385: guanine nucleotide-binding protein G(s) subunit alpha [K04632]
  GNAS (103089051): guanine nucleotide-binding protein G(s) subunit alpha isoforms XLas-like [K04632]
  CACNA1C (103087340): voltage-dependent L-type calcium channel subunit alpha-1C isoform X1 [K04850]
  CACNA1D (103074544): voltage-dependent L-type calcium channel subunit alpha-1D isoform X1 [K04851]
  CACNA1F (103082192): voltage-dependent L-type calcium channel subunit alpha-1F isoform X1 [K04853]
  CACNA1S (103090575): voltage-dependent L-type calcium channel subunit alpha-1S [K04857]
  CACNA2D1 (103082365): voltage-dependent calcium channel subunit alpha-2/delta-1 [K04858]
  CACNA2D2 (103076085): voltage-dependent calcium channel subunit alpha-2/delta-2 isoform X1 [K04859]
  CACNA2D3 (103076318): voltage-dependent calcium channel subunit alpha-2/delta-3 [K04860]
  CACNA2D4 (103076342): voltage-dependent calcium channel subunit alpha-2/delta-4 [K04861]
  CACNB1 (103070949): LOW QUALITY PROTEIN: voltage-dependent L-type calcium channel subunit beta-1 [K04862]
  CACNB2 (103079439): voltage-dependent L-type calcium channel subunit beta-2 isoform X1 [K04863]
  CACNB3 (103075622): voltage-dependent L-type calcium channel subunit beta-3 isoform X1 [K04864]
  CACNB4 (103089902): voltage-dependent L-type calcium channel subunit beta-4 isoform X1 [K04865]
  CACNG1 (103073774): voltage-dependent calcium channel gamma-1 subunit [K04866]
  CACNG2 (103089907): voltage-dependent calcium channel gamma-2 subunit [K04867]
  CACNG3 (103090977): voltage-dependent calcium channel gamma-3 subunit [K04868]
  CACNG5 (103073501): voltage-dependent calcium channel gamma-5 subunit [K04870]
  CACNG6 (103087746): voltage-dependent calcium channel gamma-6 subunit [K04871]
  CACNG7 (103086371): voltage-dependent calcium channel gamma-7 subunit [K04872]
  CACNG8 (103088020): voltage-dependent calcium channel gamma-8 subunit [K04873]
  RYR2 (103085414): ryanodine receptor 2-like [K04962]
  IGF1 (103078928): insulin-like growth factor I isoform X1 [K05459]
  LAMA2 (103078532): laminin subunit alpha-2 isoform X1 [K05637]
  LAMA1 (103081594): laminin subunit alpha-1 [K05637]
  ACTB (103077223): actin, cytoplasmic 1 [K05692]
  ACTG1 (103086383): actin, cytoplasmic 2 [K05692]
  ITGB1 (103070821): integrin beta-1 isoform X1 [K05719]
  SLC8A1 (103074445): sodium/calcium exchanger 1 isoform X1 [K05849]
  103080144: solute carrier family 8 (sodium/calcium exchanger) [K05849]
  SLC8A2 (103085990): sodium/calcium exchanger 2 [K05849]
  PLN (103081226): cardiac phospholamban [K05852]
  ATP2A2 (103068766): LOW QUALITY PROTEIN: sarcoplasmic/endoplasmic reticulum calcium ATPase 2 [K05853; EC 7.2.2.10]
  ATP2A3 (103074209): sarcoplasmic/endoplasmic reticulum calcium ATPase 3 isoform X1 [K05853; EC 7.2.2.10]
  ATP2A1 (103082480): sarcoplasmic/endoplasmic reticulum calcium ATPase 1 isoform X1 [K05853; EC 7.2.2.10]
  TNNC1 (103087809): troponin C, slow skeletal and cardiac muscles [K05865]
  DAG1 (103077123): dystroglycan isoform X1 [K06265]
  ITGA2B (103075356): integrin alpha-IIb [K06476]
  ITGA1 (103086550): integrin alpha-1 isoform X1 [K06480]
  ITGA2 (103085988): integrin alpha-2 [K06481]
  ITGA3 (103073252): integrin alpha-3 isoform X1 [K06482]
  ITGA4 (103077106): integrin alpha-4 [K06483]
  ITGA5 (103074553): integrin alpha-5 [K06484]
  ITGA6 (103078101): integrin alpha-6 [K06485]
  ITGAV (103087072): integrin alpha-V [K06487]
  ITGB3 (103070292): integrin beta-3 isoform X1 [K06493]
  ITGB4 (103077180): integrin beta-4 [K06525]
  ITGA7 (103071252): integrin alpha-7 isoform X1 [K06583]
  ITGA8 (103090157): integrin alpha-8 [K06584]
  ITGA9 (103089640): integrin alpha-9 [K06585]
  ITGA10 (103068454): integrin alpha-10 isoform X1 [K06586]
  ITGA11 (103071141): integrin alpha-11 [K06587]
  ITGB5 (103089053): integrin beta-5 [K06588]
  ITGB6 (103082310): integrin beta-6 isoform X1 [K06589]
  ITGB7 (103081453): integrin beta-7 [K06590]
  ITGB8 (103090223): integrin beta-8 isoform X1 [K06591]
  103075075: putative V-set and immunoglobulin domain-containing-like protein IGHV4OR15-8-like [K06856]
  103075361: putative V-set and immunoglobulin domain-containing-like protein IGHV4OR15-8-like [K06856]
  DES (103071046): desmin [K07610]
  ADCY1 (103081539): adenylate cyclase type 1 [K08041; EC 4.6.1.1]
  ADCY2 (103084817): adenylate cyclase type 2 isoform X1 [K08042; EC 4.6.1.1]
  ADCY3 (103076182): adenylate cyclase type 3 [K08043; EC 4.6.1.1]
  ADCY4 (103075499): adenylate cyclase type 4 isoform X1 [K08044; EC 4.6.1.1]
  ADCY5 (103091169): adenylate cyclase type 5 isoform X1 [K08045; EC 4.6.1.1]
  ADCY6 (103075153): adenylate cyclase type 6 isoform X1 [K08046; EC 4.6.1.1]
  ADCY7 (103078677): adenylate cyclase type 7 [K08047; EC 4.6.1.1]
  ADCY8 (103085845): adenylate cyclase type 8 [K08048; EC 4.6.1.1]
  ADCY9 (103070451): adenylate cyclase type 9 [K08049; EC 4.6.1.1]
  TPM3 (103082412): tropomyosin alpha-3 chain isoform X1 [K09290]
  AGT (103078157): angiotensinogen [K09821]
  MYL2 (103077775): myosin regulatory light chain 2, ventricular/cardiac muscle isoform [K10351]
  DMD (103086365): dystrophin [K10366]
  TPM1 (103084698): tropomyosin alpha-4 chain isoform X1 [K10373]
  TPM2 (103084875): tropomyosin beta chain isoform X1 [K10374]
  TPM4 (103089632): tropomyosin alpha-4 chain isoform X1 [K10375]
  TNNI3 (103083728): troponin I, cardiac muscle [K12044]
  TNNT2 (103068355): troponin T, cardiac muscle [K12045]
  ACTC1 (103074529): actin, alpha cardiac muscle 1 isoform X1 [K12314]
  SGCD (103074980): delta-sarcoglycan-like [K12563]
  SGCG (103086530): gamma-sarcoglycan [K12564]
  SGCA (103072242): alpha-sarcoglycan [K12565]
  SGCB (103079859): beta-sarcoglycan [K12566]
  TTN (103074022): titin-like [K12567; EC 2.7.11.1]
  MYBPC3 (103075643): myosin-binding protein C, cardiac-type [K12568]
  EMD (103070372): emerin [K12569]
  LMNA (103081139): prelamin-A/C isoform X1 [K12641]
  MYL3 (103085123): myosin light chain 3 [K12749]
  CAV3 (103082615): caveolin-3 [K12959]
  NOS1 (103090138): nitric oxide synthase, brain [K13240; EC 1.14.13.39]
  TGFB1 (103075846): transforming growth factor beta-1 isoform X1 [K13375]
  TGFB2 (103070826): transforming growth factor beta-2 isoform X1 [K13376]
  TGFB3 (103086562): transforming growth factor beta-3 [K13377]
  MYH7 (103090453): myosin-7 [K17751]
  MYH6 (103090716): myosin-6 [K17751]
  SSPN (103078413): sarcospan [K22194]
  SNTA1 (103071514): alpha-1-syntrophin isoform X1 [K24063]
  SNTB1 (103074484): beta-1-syntrophin [K24064]
  SNTB2 (103077688): beta-2-syntrophin [K24064]
  DTNA (103069270): dystrobrevin alpha isoform X1 [K26998]
  SGCE (103070352): epsilon-sarcoglycan isoform X1 [K27061]
  SGCZ (103085864): zeta-sarcoglycan [K27062]

This pathway is Dilated cardiomyopathy - Lipotes vexillifer (Yangtze River dolphin).
KEGG pathway lve05414
Class: Human Diseases > Cardiovascular disease
